Organism: Marinomonas aquiplantarum. Proteins placed by automatic annotation (unreviewed entries).

Member: ethanolamine ammonia-lyase (EC 4.3.1.7). Genes: eutC (DFP76_101233, A0A366D7D4), eutB (DFP76_101232, A0A366D7I7)
  ethanolamine = acetaldehyde + NH4(+) [RHEA:15313]

Pathway: ethanolamine degradation (amine and polyamine degradation) in Marinomonas aquiplantarum.
